A KEGG organism pathway
Organism: Natronococcus occultus (Prokaryotes > Archaea > Methanobacteriota > Natronococcus)
Derived from the reference map by orthology, which does not show that the pathway is active here.

Reactions:
trans,trans-Farnesyl diphosphate => Presqualene diphosphate. 2 trans,trans-Farnesyl diphosphate <=> Diphosphate + Presqualene diphosphate (R00702, EC 2.5.1.21). Catalysed by farnesyl-diphosphate farnesyltransferase: Natoc_0972.
Presqualene diphosphate => Squalene. Presqualene diphosphate + NADPH + H+ <=> Diphosphate + Squalene + NADP+ (R02872, EC 2.5.1.21). Catalysed by farnesyl-diphosphate farnesyltransferase: Natoc_0972.

Name of this pathway: Sesquiterpenoid and triterpenoid biosynthesis - Natronococcus occultus
KEGG pathway nou00909
Class: Metabolism > Metabolism of terpenoids and polyketides
